One subsystem of 2834113.3 (emmamglass/ProbioticsAndWomensHealth), a genome-scale metabolic model of Alistipes montrealensis: 16 reactions and 17 genes.
The model file names no subsystems; reactions are grouped by the subsystem or pathway that their identifiers have in BiGG, VMH, KEGG or MetaCyc, so a group may be only a fragment of its pathway.
The model names genes by KEGG entries, such as pru:PRU_1767. These are probably homologs, not this organism's own genes.

- D-Glycero-D-manno-heptose1-phosphate + ATP → ADP-D-glycero-D-manno-heptose + PPi in the cytosol. D-glycero-D-manno-hepose 1-phosphate adenyltransferase (EC 2.7.7.70), encoded by pru:PRU_1767 or bhl:Bache_2115.
- D-Glycero-D-manno-heptose7-phosphate + ATP ⇌ D-Glycero-D-manno-heptose1-7-bisphosphate + ADP + H+ in the cytosol. D-glycero-D-manno-heptose 7-phosphate kinase (EC 2.7.1.167), encoded by pru:PRU_1767 or bhl:Bache_2115.
- H2O + UDP-2,3-bis(3-hydroxytetradecanoyl)glucosamine → 2 H+ + UMP + Lipid X in the cytosol. Udp-2,3-Diacylglucosamine Pyrophosphatase (EC 3.6.1.54), encoded by ash:AL1_26690.
- UDP-2,3-bis(3-hydroxytetradecanoyl)glucosamine + Lipid X ⇌ Lipid A disaccharide + UDP in the cytosol. Udp-2,3-Bis(3-Hydroxytetradecanoyl)Glucosamine:2,3-Bis-(3-Hydroxytetradecanoyl)-Alpha-D-Glucosaminyl-1-Phosphate 2,3-Bis(3-Hydroxytetradecanoyl)-Glucosaminyltransferase (EC 2.4.1.182), encoded by aok:A3BBH6_10440 or bacc:BRDCF_p905.
- ATP + Lipid A disaccharide ⇌ Lipid IV(A) + ADP + H+ in the cytosol. Lipid-A 4'-Kinase (EC 2.7.1.130), encoded by ash:AL1_21080.
- CMP-KDO + Lipid IV(A) ⇌ KDO-lipid IV(A) + CMP + H+ in the cytosol. Cmp-3-Deoxy-D-Manno-Oct-2-Ulosonate:Lipid Iva 3-Deoxy-D-Manno-Oct-2-Ulosonate Transferase (EC 2.4.99.12), encoded by aok:A3BBH6_21780.
- KDO-lipid IV(A) + ATP ⇌ 4-O-Phospho-alpha-Kdo-(2->6)-lipid IVA + ADP + H+ in the cytosol. Atp:(Kdo)-Lipid Iva 3-Deoxy-Alpha-D-Manno-Oct-2-Ulopyranose 4-Phosphotransferase (EC 2.7.1.166), encoded by pace:A6070_05095.
- CMP-KDO + KDO-lipid IV(A) ⇌ kdo2-lipid iva + CMP + H+ in the cytosol. Cmp-3-Deoxy-D-Manno-Oct-2-Ulosonate:(Kdo)-Lipid Iva 3-Deoxy-D-Manno-Oct-2-Ulosonate Transferase (EC 2.4.99.13), encoded by aok:A3BBH6_21780.
- kdo2-lipid iva + Dodecanoyl-ACP ⇌ Lauroyl-KDO2-lipid IV(A) + ACP in the cytosol. LAUROYLACYLTRAN-RXN (EC 2.3.1.-, 2.3.1.241), encoded by ash:AL1_11510.
- kdo2-lipid a + ACP ⇌ Lauroyl-KDO2-lipid IV(A) + Myristoyl-ACP in the cytosol. Endotoxin Synthesis (myristoyl transferase) (EC 2.3.1.-), encoded by btrh:F543_17070.
- UDP-N-acetylglucosamine + H+ + HMA ⇌ UDP-3-O-(beta-hydroxymyristoyl)-N-acetylglucosamine + ACP in the cytosol. (R)-3-Hydroxytetradecanoly-[Acyl-Carrier-Protein]:Udp-N-Acetyl-Glucosamine 3-O-(3-Hydroxytetradecanoyl)Transferase (EC 2.3.1.129), encoded by ash:AL1_00750.
- H2O + UDP-3-O-(beta-hydroxymyristoyl)-N-acetylglucosamine ⇌ UDP-3-O-(beta-hydroxymyristoyl)-D-glucosamine + Acetate in the cytosol. LpxC deacetylase (EC 3.5.1.108), encoded by ash:AL1_00760.
- UDP-2,3-bis(3-hydroxytetradecanoyl)glucosamine + ACP ⇌ UDP-3-O-(beta-hydroxymyristoyl)-D-glucosamine + HMA in the cytosol. (3R)-3-Hydroxymyristoyl-[Acyl-Carrier Protein]:Udp-3-O-[(3R)-3-Hydroxymyristoyl]-Alpha-D-Glucosamine N-Acetyltransferase (EC 2.3.1.191), encoded by ash:AL1_25050.
- H2O + Phosphoenolpyruvate + D-Arabinose5-phosphate → Phosphate + 3-Deoxy-D-manno-octulosonate8-phosphate in the cytosol. 2-Dehydro-3-deoxy-D-octonate-8-phosphate (EC 2.5.1.55, 4.1.2.16), encoded by ash:AL1_29720.
- 3-Deoxy-D-manno-octulosonate8-phosphate + H2O → Phosphate + KDO in the cytosol. 3-Deoxy-Manno-Octulosonate-8-Phosphatase (EC 3.1.3.45), encoded by ash:AL1_15310.
- KDO + CTP → CMP-KDO + PPi + H+ in the cytosol. CTP:3-deoxy-D-manno-octulosonate cytidylyltransferase (EC 2.7.7.38), encoded by lyj:FKV23_08795 or ash:AL1_29730.

Subsystem: Lipopolysaccharide biosynthesis